TRNA-queuosine biosynthesis in Tritonibacter aquimaris

Class: tRNA modification. Proteins placed by automatic annotation (unreviewed entries).

Member: preQ1 synthase (EC 1.7.1.13). Genes: queF (GG681_14690, A0A844B1A4)
  7-aminomethyl-7-carbaguanine + 2 NADP(+) = 7-cyano-7-carbaguanine + 2 NADPH + 3 H(+) [RHEA:13409]
Member: tRNA-guanosine(34) preQ1 transglycosylase (EC 2.4.2.29). Genes: tgt (GG681_00905, A0A844AJ82)
  7-aminomethyl-7-carbaguanine + guanosine(34) in tRNA = 7-aminomethyl-7-carbaguanosine(34) in tRNA + guanine [RHEA:24104]
Member: S-adenosylmethionine:tRNA ribosyltransferase-isomerase (EC 2.4.99.17). Genes: queA (GG681_03115, A0A844ARA3)
  7-aminomethyl-7-carbaguanosine(34) in tRNA + S-adenosyl-L-methionine = epoxyqueuosine(34) in tRNA + adenine + L-methionine + 2 H(+) [RHEA:32155]
Member: epoxyqueuosine reductase (EC 1.17.99.6). Genes: queG (GG681_04765, A0A844AK56)
  epoxyqueuosine(34) in tRNA + AH2 = queuosine(34) in tRNA + A + H2O [RHEA:32159]
